Nutrient uptake > nitrogen assimilation > nitrate uptake system > nitrate transporter (NRT2)
Arabidopsis thaliana, MapMan bin assignment (PLAZA 5.0)

Identifier: 25.1.2.5
Parent bin: Nutrient uptake > nitrogen assimilation > nitrate uptake system

Genes assigned to this bin (7):
NRT2.2, NRT2.3, NRT2.4, NRT2.5, NRT2.6, NRT2.7, NRT2:1
